Organism: Pseudonocardia broussonetiae. Proteins placed by automatic annotation (unreviewed entries).

Member: glucose-1-phosphate adenylyltransferase (EC 2.7.7.27). Genes: glgC (HOP40_03120, A0A6M6JEX7)
  alpha-D-glucose 1-phosphate + ATP + H(+) = ADP-alpha-D-glucose + diphosphate [RHEA:12120]
Member: maltokinase (EC 2.7.1.175). Genes: HOP40_14705 (A0A6M6JU87)
  D-maltose + ATP = alpha-maltose 1-phosphate + ADP + H(+) [RHEA:31915]

Pathway: glycogen biosynthesis (glycan biosynthesis) in Pseudonocardia broussonetiae.
